Isoleucine biosynthesis from threonine

Organism: Oryza punctata
Source: Plant Reactome R-OPU-1119460; GO: L-isoleucine biosynthetic process (GO:1901705)

Inferred computationally, by protein orthology, from the curated rice pathway; names of forms and residue numbers follow that pathway's proteins.

Part of: Amino acid biosynthesis

Steps in order:

Reaction 1: threonine ammonia-lyase
L-Thr → 2OBUTA + NH3
Takes place in: cytosol
Catalysed by: OPUNC03G28980, threonine deaminase activity (EC 4.3.1.19)
Where:
  L-Thr = L-threonine zwitterion
  2OBUTA = 2-oxobutanoate
Next: step 2

Reaction 2: acetolactate synthase
2OBUTA + PYR → 2-aceto-2-hydroxy-butyrate + CO2
Takes place in: cytosol
Catalysed by: acetolactate synthase, acetolactate synthase activity (EC 2.2.1.6)
Where:
  PYR = pyruvate
  2-aceto-2-hydroxy-butyrate = (S)-2-acetyl-2-hydroxybutanoic acid
  acetolactate synthase = any of OPUNC11G08250, OPUNC02G21480, OPUNC02G15980, Homologues of thiamine pyrophosphate enzyme (LOC_OS04G32010.1), OPUNC02G18090, OPUNC07G25670, OPUNC03G30600, OPUNC01G03620, OPUNC03G13130, OPUNC05G17490
  Homologues of thiamine pyrophosphate enzyme (LOC_OS04G32010.1) = any of OPUNC04G08630, OPUNC04G08780
Next: step 3

Reaction 3: ketol-acid reductoisomerase
2-aceto-2-hydroxy-butyrate + NADPH + H+ → 2,3-dihydroxy-3-methylvalerate + NADP+
Takes place in: cytosol
Catalysed by: ketol-acid reductoisomerase, ketol-acid reductoisomerase activity (EC 1.1.1.86)
Where:
  2,3-dihydroxy-3-methylvalerate = (2R,3R)-2,3-dihydroxy-3-methylpentanoic acid
  ketol-acid reductoisomerase = any of OPUNC05G24160, OPUNC01G24830
Next: step 4

Reaction 4: dihydroxy-acid dehydratase
2,3-dihydroxy-3-methylvalerate → 2-keto-3-methyl-valerate + H2O
Takes place in: cytosol
Catalysed by: OPUNC08G21560, dihydroxy-acid dehydratase activity (EC 4.2.1.9)
Where:
  2-keto-3-methyl-valerate = (S)-3-methyl-2-oxovaleric acid
Next: step 5

Reaction 5: branched-chain amino acid aminotransferase
2-keto-3-methyl-valerate + L-Glu → L-Ile + 2OG
Takes place in: cytosol
Catalysed by: branched-chain-amino-acid transaminase, branched-chain-amino-acid:2-oxoglutarate transaminase activity (EC 2.6.1.42)
Where:
  L-Glu = L-glutamate(1-)
  L-Ile = L-isoleucine zwitterion
  2OG = 2-oxoglutarate(2-)
  branched-chain-amino-acid transaminase = any of OPUNC10G16040, OPUNC04G19140, OPUNC03G00370

Participating genes (18): OPUNC01G03620, OPUNC01G24830, OPUNC02G15980, OPUNC02G18090, OPUNC02G21480, OPUNC03G00370, OPUNC03G13130, OPUNC03G28980, OPUNC03G30600, OPUNC04G08630, OPUNC04G08780, OPUNC04G19140, OPUNC05G17490, OPUNC05G24160, OPUNC07G25670, OPUNC08G21560, OPUNC10G16040, OPUNC11G08250